Thiamine diphosphate biosynthesis in Geomonas silvestris

Class: Cofactor biosynthesis. Proteins placed by automatic annotation (unreviewed entries).

Sub-pathway: thiamine phosphate from 4-amino-2-methyl-5-diphosphomethylpyrimidine and 4-methyl-5-(2-phosphoethyl)-thiazole
Step 1 of 1: thiamine phosphate synthase (EC 2.5.1.3). Genes: thiE (GMST_39710, A0A6V8MNL5)
  2-[(2R,5Z)-2-carboxy-4-methylthiazol-5(2H)-ylidene]ethyl phosphate + 4-amino-2-methyl-5-(diphosphooxymethyl)pyrimidine + 2 H(+) = thiamine phosphate + CO2 + diphosphate [RHEA:47844]
  4-methyl-5-(2-phosphooxyethyl)-thiazole + 4-amino-2-methyl-5-(diphosphooxymethyl)pyrimidine + H(+) = thiamine phosphate + diphosphate [RHEA:22328]
  2-(2-carboxy-4-methylthiazol-5-yl)ethyl phosphate + 4-amino-2-methyl-5-(diphosphooxymethyl)pyrimidine + 2 H(+) = thiamine phosphate + CO2 + diphosphate [RHEA:47848]
Step 1 of 1: thiamine phosphate synthase (EC 2.5.1.3). Genes: thiDE (GMST_32530, A0A6V8MLP7)
  2-[(2R,5Z)-2-carboxy-4-methylthiazol-5(2H)-ylidene]ethyl phosphate + 4-amino-2-methyl-5-(diphosphooxymethyl)pyrimidine + 2 H(+) = thiamine phosphate + CO2 + diphosphate [RHEA:47844]
  2-(2-carboxy-4-methylthiazol-5-yl)ethyl phosphate + 4-amino-2-methyl-5-(diphosphooxymethyl)pyrimidine + 2 H(+) = thiamine phosphate + CO2 + diphosphate [RHEA:47848]
  4-methyl-5-(2-phosphooxyethyl)-thiazole + 4-amino-2-methyl-5-(diphosphooxymethyl)pyrimidine + H(+) = thiamine phosphate + diphosphate [RHEA:22328]

Sub-pathway: thiamine diphosphate from thiamine phosphate
Step 1 of 1: thiamine-phosphate kinase (EC 2.7.4.16). Genes: thiL (GMST_21660, A0A6V8MIK3)
  thiamine phosphate + ATP = thiamine diphosphate + ADP [RHEA:15913]

Not placed at a step:
Member: phosphomethylpyrimidine synthase (EC 4.1.99.17). Genes: thiC-1 (GMST_32540, A0A6V8MMQ2)
  5-amino-1-(5-phospho-beta-D-ribosyl)imidazole + S-adenosyl-L-methionine = 4-amino-2-methyl-5-(phosphooxymethyl)pyrimidine + CO + 5'-deoxyadenosine + formate + L-methionine + 3 H(+) [RHEA:24840]
Member: thiazole synthase (EC 2.8.1.10). Genes: thiG (GMST_39720, A0A6V8MP34)
  [ThiS sulfur-carrier protein]-C-terminal-Gly-aminoethanethioate + 2-iminoacetate + 1-deoxy-D-xylulose 5-phosphate = [ThiS sulfur-carrier protein]-C-terminal Gly-Gly + 2-[(2R,5Z)-2-carboxy-4-methylthiazol-5(2H)-ylidene]ethyl phosphate + 2 H2O + H(+) [RHEA:26297]
